Lipid metabolism > glycerolipid biosynthesis > phosphatidylcholine > choline homeostasis > choline kinase
Actinidia chinensis, MapMan bin assignment (PLAZA 5.0)

Identifier: 5.2.5.5.2
Parent bin: Lipid metabolism > glycerolipid biosynthesis > phosphatidylcholine > choline homeostasis

Genes assigned to this bin (2):
- Actinidia04743
- Actinidia06214
